External stimuli response > gravity > sensing and signalling > signalling protein factor (ARG1)
Musa acuminata, MapMan bin assignment (PLAZA 5.0)

Identifier: 26.3.1.7
Parent bin: External stimuli response > gravity > sensing and signalling

Genes assigned to this bin (5):
Ma04_g13780, Ma03_g05940, Ma09_g21890, Ma09_g13920, Ma08_g31960
